A KEGG organism pathway
Organism: Bizionia sp. M204 (Prokaryotes > Bacteria > Bacteroidota > Bizionia)
Genes are placed on KEGG's reference pathway by orthology. The organism may not use every step.

Reaction sequence 1 (genes listed for only part of it):
(1) Chorismate <=> Isochorismate (R01717, EC 5.4.4.2). Catalysed by isochorismate synthase: GMA17_05375.
(2) Isochorismate => 2-Succinyl-5-enolpyruvyl-6-hydroxy-3-cyclohexene-1-carboxylate. Isochorismate + 2-Oxoglutarate <=> 2-Succinyl-5-enolpyruvyl-6-hydroxy-3-cyclohexene-1-carboxylate + CO2 (R08165, EC 2.2.1.9). Catalysed by 2-succinyl-5-enolpyruvyl-6-hydroxy-3-cyclohexene-1-carboxylate synthase: GMA17_05370.
(3) 2-Succinyl-5-enolpyruvyl-6-hydroxy-3-cyclohexene-1-carboxylate => (1R,6R)-6-Hydroxy-2-succinylcyclohexa-2,4-diene-1-carboxylate. Reaction R08166. No gene is listed for this step.
(4) (1R,6R)-6-Hydroxy-2-succinylcyclohexa-2,4-diene-1-carboxylate => 2-Succinylbenzoate. 2-Succinylbenzoate + H2O <=> (1R,6R)-6-Hydroxy-2-succinylcyclohexa-2,4-diene-1-carboxylate (R04031, EC 4.2.1.113). Catalysed by o-succinylbenzoate synthase: GMA17_05320.
(5) 2-Succinylbenzoate => 2-Succinylbenzoyl-CoA. ATP + 2-Succinylbenzoate + CoA <=> AMP + Diphosphate + 2-Succinylbenzoyl-CoA (R04030, EC 6.2.1.26). Catalysed by o-succinylbenzoate---CoA ligase: GMA17_05310.
(6) 2-Succinylbenzoyl-CoA <=> 1,4-Dihydroxy-2-naphthoyl-CoA. 2-Succinylbenzoyl-CoA <=> 1,4-Dihydroxy-2-naphthoyl-CoA + H2O (R07263, EC 4.1.3.36). Catalysed by naphthoate synthase: GMA17_05350.
(7) 1,4-Dihydroxy-2-naphthoyl-CoA => 1,4-Dihydroxy-2-naphthoate. 1,4-Dihydroxy-2-naphthoyl-CoA + H2O <=> 1,4-Dihydroxy-2-naphthoate + CoA (R07262, EC 3.1.2.28). Catalysed by 1,4-dihydroxy-2-naphthoyl-CoA hydrolase: GMA17_05380.
(8) 1,4-Dihydroxy-2-naphthoate + all-trans-Polyprenyl diphosphate => Demethylmenaquinol. all-trans-Polyprenyl diphosphate + 1,4-Dihydroxy-2-naphthoate <=> Demethylmenaquinol + Diphosphate + CO2 (R10757, EC 2.5.1.74). Catalysed by 1,4-dihydroxy-2-naphthoate polyprenyltransferase: menA (GMA17_05345).
(9) Demethylmenaquinol => Menaquinol. Demethylmenaquinol + S-Adenosyl-L-methionine <=> Menaquinol + S-Adenosyl-L-homocysteine (R09736, EC 2.1.1.163). Catalysed by demethylmenaquinone methyltransferase / 2-methoxy-6-polyprenyl-1,4-benzoquinol methylase: ubiE (GMA17_10005).

Further reactions:
  2-Methoxy-6-all-trans-polyprenyl-1,4-benzoquinol => 5-Methoxy-2-methyl-3-(all-trans-polyprenyl)benzene-1,4-diol. S-Adenosyl-L-methionine + 2-Methoxy-6-all-trans-polyprenyl-1,4-benzoquinol <=> S-Adenosyl-L-homocysteine + 5-Methoxy-2-methyl-3-(all-trans-polyprenyl)benzene-1,4-diol (R09737, EC 2.1.1.201). Catalysed by demethylmenaquinone methyltransferase / 2-methoxy-6-polyprenyl-1,4-benzoquinol methylase: ubiE.
  3-(4-Hydroxyphenyl)pyruvate => Homogentisate. 3-(4-Hydroxyphenyl)pyruvate + Oxygen <=> Homogentisate + CO2 (R02521, EC 1.13.11.27). Catalysed by 4-hydroxyphenylpyruvate dioxygenase: hppD (GMA17_11905).
  2-Polyprenyl-6-methoxy-1,4-benzoquinone + S-Adenosyl-L-methionine <=> 2-Polyprenyl-3-methyl-6-methoxy-1,4-benzoquinone + S-Adenosyl-L-homocysteine (R08774). Catalysed by demethylmenaquinone methyltransferase / 2-methoxy-6-polyprenyl-1,4-benzoquinol methylase: ubiE.

Name of this pathway: Ubiquinone and other terpenoid-quinone biosynthesis - Bizionia sp. M204
KEGG pathway bia00130
Class: Metabolism > Metabolism of cofactors and vitamins

Ubiquinone (UQ), also called coenzyme Q, and plastoquinone (PQ) are electron carriers in oxidative phosphorylation and photosynthesis, respectively. The quinoid nucleus of ubiquinone is derived from the shikimate pathway; 4-hydroxybenzoate is directly formed from chorismate in bacteria, while it can be formed from either chorismate or tyrosine in yeast. The following biosynthesis of terpenoid moiety involves reactions of prenylation, decarboxylation, and three hydroxylations alternating with three methylations. The order of these reactions are somewhat different between bacteria and yeast. Phylloquinone (vitamin K1), menaquinone (vitamin K2), and tocopherol (vitamin E) are fat-soluble vitamins. Phylloquinone is a compound present in all photosynthetic plants serving as a cofactor for photosystem I-mediated electron transport. Menaquinone is an obligatory component of the electron-transfer pathway in bacteria.
